Organism: Petunia axillaris
Source: PlantRegMap (part 2 of 2)
Method: promoter scan with the factor's binding motif, no further support

Genes with the motif in their promoter, continued:
Peaxi162Scf00904g00471, Peaxi162Scf00270g00109, Peaxi162Scf00005g04211, Peaxi162Scf00714g00058, Peaxi162Scf00253g00318, Peaxi162Scf00374g00033, Peaxi162Scf00139g01125, Peaxi162Scf00327g00122, Peaxi162Scf00420g00553, Peaxi162Scf00113g00182, Peaxi162Scf00603g00011, Peaxi162Scf00016g00164, Peaxi162Scf00324g00719, Peaxi162Scf00334t00122, Peaxi162Scf00216g00145, Peaxi162Scf00412g00029, Peaxi162Scf00071g00117, Peaxi162Scf00973g00319, Peaxi162Scf00897g00017, Peaxi162Scf00004g00448, Peaxi162Scf00541g00017, Peaxi162Scf00225g00143, Peaxi162Scf00469g00624, Peaxi162Scf00038g00714, Peaxi162Scf00205g00121,
Peaxi162Scf00440g00059, Peaxi162Scf01003g00015, Peaxi162Scf00095g00714, Peaxi162Scf00076g00527, Peaxi162Scf00536g00113, Peaxi162Scf00016g03019, Peaxi162Scf00677g00029, Peaxi162Scf00700g00145, Peaxi162Scf00102g01416, Peaxi162Scf00585g00081, Peaxi162Scf00558g00012, Peaxi162Scf00146g01211, Peaxi162Scf01327g00125, Peaxi162Scf00034g01115, Peaxi162Scf00011g01318, Peaxi162Scf00171g01023, Peaxi162Scf00066g01812, Peaxi162Scf00377t00021, Peaxi162Scf00446g00053, Peaxi162Scf01058g00161, Peaxi162Scf00194g00726, Peaxi162Scf00128g00056, Peaxi162Scf00258g00925, Peaxi162Scf01514g00005, Peaxi162Scf01414g00012,
Peaxi162Scf00015g00037, Peaxi162Scf00770g00127, Peaxi162Scf00170g01336, Peaxi162Scf00797g00115, Peaxi162Scf00047g02230, Peaxi162Scf00406g00012, Peaxi162Scf00188g01337, Peaxi162Scf17813g00008, Peaxi162Scf00000g03512, Peaxi162Scf00013g03440, Peaxi162Scf00176g00133, Peaxi162Scf00434g00728, Peaxi162Scf00062g01417, Peaxi162Scf00046g00155, Peaxi162Scf00287g00122, Peaxi162Scf00038g01416, Peaxi162Scf00038g02444, Peaxi162Scf01290g00214, Peaxi162Scf00955g00013, Peaxi162Scf00802g00030, Peaxi162Scf00111g01320, Peaxi162Scf00075g00102, Peaxi162Scf00067g00219, Peaxi162Scf00825g00423, Peaxi162Scf00392g00735,
Peaxi162Scf00069g02247, Peaxi162Scf00224g00816, Peaxi162Scf00272g00074, Peaxi162Scf00256g00063, Peaxi162Scf00188g00545, Peaxi162Scf00406g00111, Peaxi162Scf00030g01721, Peaxi162Scf00020g10235, Peaxi162Scf00546g00222, Peaxi162Scf00131g01119, Peaxi162Scf00207g01132, Peaxi162Scf00102g00106, Peaxi162Scf01320g00002, Peaxi162Scf00128g00937, Peaxi162Scf00198g01525, Peaxi162Scf00015g00238, Peaxi162Scf00376g00816, Peaxi162Scf00092g00216, Peaxi162Scf01064t00021, Peaxi162Scf00194g00520, Peaxi162Scf00089g01520, Peaxi162Scf00274g00752, Peaxi162Scf00119g00626, Peaxi162Scf00001g00152, Peaxi162Scf00062g00107,
Peaxi162Scf00695g00215, Peaxi162Scf00767g00037, Peaxi162Scf01064g00027, Peaxi162Scf00004g00378, Peaxi162Scf01269g00014, Peaxi162Scf00258g00211, Peaxi162Scf00005g02513, Peaxi162Scf00102t00151, Peaxi162Scf00575g00313, Peaxi162Scf00842g00432, Peaxi162Scf01394g00001, Peaxi162Scf00063g00121, Peaxi162Scf00580g00039, Peaxi162Scf00008g00117, Peaxi162Scf00017g00288, Peaxi162Scf00344g01611, Peaxi162Scf00450g00863, Peaxi162Scf01544g00022, Peaxi162Scf01012g00004, Peaxi162Scf00038g00837, Peaxi162Scf00169g00625, Peaxi162Scf00978g00427, Peaxi162Scf01029g00213, Peaxi162Scf00515g00315, Peaxi162Scf00375g00210,
Peaxi162Scf00016g02216, Peaxi162Scf00051g00621, Peaxi162Scf00440g00218, Peaxi162Scf00105g00511, Peaxi162Scf02113g00020, Peaxi162Scf00223g00811, Peaxi162Scf00071g02210, Peaxi162Scf00066g00717, Peaxi162Scf00258g00719, Peaxi162Scf00558g00111, Peaxi162Scf01010g00010, Peaxi162Scf00171g00050, Peaxi162Scf00802g00113, Peaxi162Scf00056t00101, Peaxi162Scf00115g00081, Peaxi162Scf00122g00048, Peaxi162Scf00256g00812, Peaxi162Scf00110g02024, Peaxi162Scf00130g00043, Peaxi162Scf00039g00619, Peaxi162Scf00245g00417, Peaxi162Scf00175g00525, Peaxi162Scf00480g00813, Peaxi162Scf00026g00214, Peaxi162Scf00459g00128,
Peaxi162Scf00039g01322, Peaxi162Scf00217g00032, Peaxi162Scf00904g00119, Peaxi162Scf00896g00014, Peaxi162Scf00052g00323, Peaxi162Scf00040g00314, Peaxi162Scf00105g01423, Peaxi162Scf01517g00138, Peaxi162Scf00438g00624, Peaxi162Scf00943g00016, Peaxi162Scf00423g00219, Peaxi162Scf00030g00152, Peaxi162Scf00429g00063, Peaxi162Scf00025g00286, Peaxi162Scf00548g00024, Peaxi162Scf00791g00019, Peaxi162Scf00171g00341, Peaxi162Scf00015g00042, Peaxi162Scf00016g00430, Peaxi162Scf00270g00419, Peaxi162Scf00185g00210, Peaxi162Scf00845g00116, Peaxi162Scf00016g00224, Peaxi162Scf00362g01159, Peaxi162Scf00122g00251,
Peaxi162Scf00095g00221, Peaxi162Scf00448t00011, Peaxi162Scf00931g00055, Peaxi162Scf00421g00027, Peaxi162Scf00033g00212, Peaxi162Scf00164g01517, Peaxi162Scf00722g00015, Peaxi162Scf00251g00041, Peaxi162Scf00272g00922, Peaxi162Scf00520g00215, Peaxi162Scf00089g00022, Peaxi162Scf00124g00044, Peaxi162Scf00881g00239, Peaxi162Scf00274g00613, Peaxi162Scf01416g00014, Peaxi162Scf00004g00362, Peaxi162Scf00678g00047, Peaxi162Scf00610g00349, Peaxi162Scf01049g00013, Peaxi162Scf01691g00007, Peaxi162Scf00878g00026, Peaxi162Scf00225g00086, Peaxi162Scf00711g00212, Peaxi162Scf00149g00063, Peaxi162Scf00131g00101,
Peaxi162Scf00024g01310, Peaxi162Scf00421g00712, Peaxi162Scf00304g01224, Peaxi162Scf00042g00510, Peaxi162Scf00057g00427, Peaxi162Scf00012g00326, Peaxi162Scf00004g00343, Peaxi162Scf00258g00021, Peaxi162Scf01006g00315, Peaxi162Scf00953g00416, Peaxi162Scf01116g00221, Peaxi162Scf00052g02118, Peaxi162Scf00016g02846, Peaxi162Scf00440g00223, Peaxi162Scf00635g00313, Peaxi162Scf00194g00322, Peaxi162Scf00519g00512, Peaxi162Scf00472g00222, Peaxi162Scf00128g00445, Peaxi162Scf00007g00929, Peaxi162Scf00337g00624, Peaxi162Scf00120g01118, Peaxi162Scf00022g00106, Peaxi162Scf00893g00005, Peaxi162Scf00329g00318,
Peaxi162Scf00286g00828, Peaxi162Scf00818g00021, Peaxi162Scf00302t00041, Peaxi162Scf01048g00002, Peaxi162Scf01238g00216, Peaxi162Scf00001g00056, Peaxi162Scf01110g00012, Peaxi162Scf00583g00012, Peaxi162Scf00362g00940, Peaxi162Scf00050g00632, Peaxi162Scf00227g00113, Peaxi162Scf00045g01523, Peaxi162Scf00360g01016, Peaxi162Scf00021g00117, Peaxi162Scf00328g00118, Peaxi162Scf00300g00058, Peaxi162Scf00624g00918, Peaxi162Scf00002g02720, Peaxi162Scf00045g01123, Peaxi162Scf00304g01323, Peaxi162Scf00156g00915, Peaxi162Scf00258g00023, Peaxi162Scf00102g00633, Peaxi162Scf00904g00467, Peaxi162Scf00059g00111,
Peaxi162Scf00751g00412, Peaxi162Scf00353g00735, Peaxi162Scf00015g00459, Peaxi162Scf00171g00522, Peaxi162Scf01111g00311, Peaxi162Scf00341g00049, Peaxi162Scf00008g00012, Peaxi162Scf00688g00013, Peaxi162Scf00640g00057, Peaxi162Scf00740g00215, Peaxi162Scf00069g01828, Peaxi162Scf00588g01111, Peaxi162Scf00437g00052, Peaxi162Scf00038g02639, Peaxi162Scf00302g00133, Peaxi162Scf00199g00915, Peaxi162Scf00347g01020, Peaxi162Scf00385g00056, Peaxi162Scf00854g00221, Peaxi162Scf00270g00071, Peaxi162Scf01013g00025, Peaxi162Scf00287g00127, Peaxi162Scf47975g00002, Peaxi162Scf00246g01118, Peaxi162Scf00009g02530,
Peaxi162Scf00064g00324, Peaxi162Scf00194g00018, Peaxi162Scf03783g00001, Peaxi162Scf00045g01734, Peaxi162Scf00598g00071, Peaxi162Scf00521g00512, Peaxi162Scf00033g01611, Peaxi162Scf01075g00007, Peaxi162Scf00286g00530, Peaxi162Scf00904g00469, Peaxi162Scf01352g00002, Peaxi162Scf00332g00524, Peaxi162Scf00201g00329, Peaxi162Scf01662g00005, Peaxi162Scf01248g00013, Peaxi162Scf00288g00912, Peaxi162Scf00160g01336, Peaxi162Scf00189g01217, Peaxi162Scf00163g00217, Peaxi162Scf00196g00088, Peaxi162Scf00784g00034, Peaxi162Scf00014g00029, Peaxi162Scf00700g00531, Peaxi162Scf00196g00119, Peaxi162Scf00271g00835,
Peaxi162Scf00469g00137, Peaxi162Scf01290g00247, Peaxi162Scf00008g00018, Peaxi162Scf00411g00062, Peaxi162Scf00276g00132, Peaxi162Scf01563g00005, Peaxi162Scf00725g00019, Peaxi162Scf00111g00723, Peaxi162Scf00071g00098, Peaxi162Scf00389g00949, Peaxi162Scf00347g00021, Peaxi162Scf00675g00049, Peaxi162Scf00192g00102, Peaxi162Scf00018g00154, Peaxi162Scf00133g00721, Peaxi162Scf01590g00001, Peaxi162Scf00058g01718, Peaxi162Scf00062g00073, Peaxi162Scf00274g00855, Peaxi162Scf00267g00138, Peaxi162Scf00580g00011, Peaxi162Scf00044g00207, Peaxi162Scf00413g00815, Peaxi162Scf00081g00011, Peaxi162Scf00362g00542,
Peaxi162Scf00739g00019, Peaxi162Scf00360g01014, Peaxi162Scf00740g00422, Peaxi162Scf00238g01014, Peaxi162Scf00517g10021, Peaxi162Scf00013g02613, Peaxi162Scf00563g00533, Peaxi162Scf00047g00519, Peaxi162Scf00341g00062, Peaxi162Scf01261g00138, Peaxi162Scf00648g00119, Peaxi162Scf00046g00719, Peaxi162Scf00788g00012, Peaxi162Scf00192g00715, Peaxi162Scf00332g00212, Peaxi162Scf00011g00092, Peaxi162Scf00114g00035, Peaxi162Scf00126g00813, Peaxi162Scf00449g00824, Peaxi162Scf00494g00412, Peaxi162Scf00198g00412, Peaxi162Scf00141g01026, Peaxi162Scf00074g00735, Peaxi162Scf00087g00126, Peaxi162Scf00700g00244,
Peaxi162Scf00180g00117, Peaxi162Scf00942g00121, Peaxi162Scf03517g00004, Peaxi162Scf00078g01219, Peaxi162Scf00713g00031, Peaxi162Scf01480g00009, Peaxi162Scf00076g01055, Peaxi162Scf00946g00021, Peaxi162Scf00047g02336, Peaxi162Scf00928t00021, Peaxi162Scf00530g00820, Peaxi162Scf00321g00216, Peaxi162Scf00560g00740, Peaxi162Scf00558g00004, Peaxi162Scf00076g00214, Peaxi162Scf00574g00711, Peaxi162Scf00164g00088, Peaxi162Scf00153g01839, Peaxi162Scf00045g01340, Peaxi162Scf00131g00719, Peaxi162Scf00741g00031, Peaxi162Scf00268g01015, Peaxi162Scf00348g00108, Peaxi162Scf00158g00011, Peaxi162Scf00080g00527,
Peaxi162Scf01121g00112, Peaxi162Scf00232g00104, Peaxi162Scf00009g02720, Peaxi162Scf00008g00143, Peaxi162Scf01132g00318, Peaxi162Scf00635g00056, Peaxi162Scf00912g00019, Peaxi162Scf00408g00023, Peaxi162Scf00003g00479, Peaxi162Scf00121g02434, Peaxi162Scf00132g00721, Peaxi162Scf00635g00315, Peaxi162Scf01128g00001, Peaxi162Scf00383t00032, Peaxi162Scf00032g00214, Peaxi162Scf00112t00081, Peaxi162Scf00091g01310, Peaxi162Scf00233t00051, Peaxi162Scf01353g00002, Peaxi162Scf00585g00029, Peaxi162Scf00106g01215, Peaxi162Scf00569g00049, Peaxi162Scf00345g00041, Peaxi162Scf01560g00006, Peaxi162Scf00326g00321,
Peaxi162Scf00127g00206, Peaxi162Scf00040g00123, Peaxi162Scf00112g00092, Peaxi162Scf00981g00045, Peaxi162Scf00009g01534, Peaxi162Scf00071g00045, Peaxi162Scf00261g01113, Peaxi162Scf00652g00043, Peaxi162Scf00372g00041, Peaxi162Scf01073g00030, Peaxi162Scf00299g01125, Peaxi162Scf00309g00013, Peaxi162Scf00315g00073, Peaxi162Scf00178g00613, Peaxi162Scf00149g01017, Peaxi162Scf00797g00611, Peaxi162Scf00008g00043, Peaxi162Scf00708g00311, Peaxi162Scf00879g00020, Peaxi162Scf01231g00006, Peaxi162Scf00916g00219, Peaxi162Scf00458g00325, Peaxi162Scf00001g00285, Peaxi162Scf00031g02917, Peaxi162Scf00036g02019,
Peaxi162Scf00134g02023, Peaxi162Scf01061g00134, Peaxi162Scf00106g00312, Peaxi162Scf00299g00850, Peaxi162Scf00118g01313, Peaxi162Scf00469g00141, Peaxi162Scf00763g00332, Peaxi162Scf00517g00426, Peaxi162Scf01131g00117, Peaxi162Scf00201g00424, Peaxi162Scf00030g00192, Peaxi162Scf00235g00723, Peaxi162Scf00382g00056, Peaxi162Scf00442g00620, Peaxi162Scf00765g00133, Peaxi162Scf00038g01633, Peaxi162Scf00235g00626, Peaxi162Scf00515g00516, Peaxi162Scf00003g00322, Peaxi162Scf00263g00083, Peaxi162Scf00053g00062, Peaxi162Scf00238g00023, Peaxi162Scf00016g01141, Peaxi162Scf00547g00610, Peaxi162Scf00535g00717,
Peaxi162Scf00273g01118, Peaxi162Scf00677g00011, Peaxi162Scf00347g00125, Peaxi162Scf00475g00029, Peaxi162Scf00585g00513, Peaxi162Scf01012g00125, Peaxi162Scf00666g00008, Peaxi162Scf00286g01031, Peaxi162Scf00031g00821, Peaxi162Scf00081g01330, Peaxi162Scf00845g00218, Peaxi162Scf00106g00037, Peaxi162Scf00254g00621, Peaxi162Scf00035g02617, Peaxi162Scf00472g00313, Peaxi162Scf00773g00063, Peaxi162Scf00338t00021, Peaxi162Scf00352g01035, Peaxi162Scf00064g01633, Peaxi162Scf00014g00092, Peaxi162Scf00408g00833, Peaxi162Scf00854g00222, Peaxi162Scf00073g01325, Peaxi162Scf00176g00015, Peaxi162Scf00401g00615,
Peaxi162Scf00652g00418, Peaxi162Scf00070g00025, Peaxi162Scf00139g00013, Peaxi162Scf00417g01346, Peaxi162Scf00199g00923, Peaxi162Scf00064g01213, Peaxi162Scf00702g00035, Peaxi162Scf00710g00042, Peaxi162Scf00882g00021, Peaxi162Scf01133g00014, Peaxi162Scf00394g00820, Peaxi162Scf00125g01324, Peaxi162Scf00913g00322, Peaxi162Scf00284g00420, Peaxi162Scf00789g00619, Peaxi162Scf00314g00534, Peaxi162Scf00371g00720, Peaxi162Scf00209g00020, Peaxi162Scf00643g00641, Peaxi162Scf00767g00611, Peaxi162Scf00228g00913, Peaxi162Scf48727g00001, Peaxi162Scf00062g00013, Peaxi162Scf00235g00620, Peaxi162Scf00017g03036,
Peaxi162Scf00689g00018, Peaxi162Scf00543g00413, Peaxi162Scf00460g00061, Peaxi162Scf00067g01614, Peaxi162Scf00013g00937, Peaxi162Scf00050t00021, Peaxi162Scf01503g00019, Peaxi162Scf00192g00016, Peaxi162Scf00210g00107, Peaxi162Scf00075g00209, Peaxi162Scf00961g00415, Peaxi162Scf00018g00081, Peaxi162Scf00284g00913, Peaxi162Scf00314g00752, Peaxi162Scf00205g00039, Peaxi162Scf00081g02111, Peaxi162Scf00324g00081, Peaxi162Scf00602g00111, Peaxi162Scf01340g00017, Peaxi162Scf00106g00322, Peaxi162Scf00007g00833, Peaxi162Scf00402g00926, Peaxi162Scf00017g00219, Peaxi162Scf00125g00234, Peaxi162Scf00394g00814,
Peaxi162Scf00011g00933, Peaxi162Scf00006g04222, Peaxi162Scf00015g00532, Peaxi162Scf00062g01115, Peaxi162Scf16582g00001, Peaxi162Scf00455g00811, Peaxi162Scf00555g00035, Peaxi162Scf00737g00412, Peaxi162Scf01058g00001, Peaxi162Scf00184g00513, Peaxi162Scf00041g00711, Peaxi162Scf00473g00212, Peaxi162Scf00284g00135, Peaxi162Scf02754g00014, Peaxi162Scf00401g00415, Peaxi162Scf00045g00023, Peaxi162Scf00021g00108, Peaxi162Scf00668g00311, Peaxi162Scf00420g00560, Peaxi162Scf00249g01220, Peaxi162Scf00069g01511, Peaxi162Scf00088g00614, Peaxi162Scf00276g00131, Peaxi162Scf00673g00033, Peaxi162Scf00069g01212,
Peaxi162Scf00262g00149, Peaxi162Scf01147g00017, Peaxi162Scf00362t00116, Peaxi162Scf00024g03012, Peaxi162Scf00006g02913, Peaxi162Scf00672g00078, Peaxi162Scf00264g00841, Peaxi162Scf01133g00016, Peaxi162Scf00542g00619, Peaxi162Scf00594g00048, Peaxi162Scf00684g00045, Peaxi162Scf00270g00813, Peaxi162Scf00170g00412, Peaxi162Scf00094g01715, Peaxi162Scf00126g01226, Peaxi162Scf00233g00082, Peaxi162Scf00160g00052, Peaxi162Scf00003g03230, Peaxi162Scf00340g00025, Peaxi162Scf00433g00096, Peaxi162Scf01400g00002, Peaxi162Scf00362g00434, Peaxi162Scf00102g01521, Peaxi162Scf00440g00046, Peaxi162Scf00079g00127,
Peaxi162Scf00783g00012, Peaxi162Scf00338g00629, Peaxi162Scf00549g00311, Peaxi162Scf00160g00313, Peaxi162Scf00802g00122, Peaxi162Scf01012g00020, Peaxi162Scf00058g00012, Peaxi162Scf00017g02524, Peaxi162Scf00019g00321, Peaxi162Scf00118g01312, Peaxi162Scf00672g00515, Peaxi162Scf01026g00023, Peaxi162Scf00744g00356, Peaxi162Scf01211g00129, Peaxi162Scf00772g00037, Peaxi162Scf00188g01225, Peaxi162Scf00096g00005, Peaxi162Scf00845g00006, Peaxi162Scf00112g00158, Peaxi162Scf00045t00141, Peaxi162Scf01211g00122, Peaxi162Scf02133g00014, Peaxi162Scf00002g00107, Peaxi162Scf01156g00314, Peaxi162Scf00160g01756,
Peaxi162Scf00222g00624, Peaxi162Scf00610g00340, Peaxi162Scf00467g00811, Peaxi162Scf00060g01112, Peaxi162Scf00434g00624, Peaxi162Scf00120g00136, Peaxi162Scf00574g00914, Peaxi162Scf00420g00249, Peaxi162Scf00030g02723, Peaxi162Scf00479g00081, Peaxi162Scf00207g00258, Peaxi162Scf00073g00226, Peaxi162Scf00001g00241, Peaxi162Scf00434g00423, Peaxi162Scf00078g00515, Peaxi162Scf00321g00072, Peaxi162Scf00443g00210, Peaxi162Scf00687g00057, Peaxi162Scf00033g01410, Peaxi162Scf00694g00124, Peaxi162Scf00111g00715, Peaxi162Scf00218g01216, Peaxi162Scf01633g00011, Peaxi162Scf00599g00610, Peaxi162Scf00332g00617,
Peaxi162Scf00071g00945, Peaxi162Scf00428g01020, Peaxi162Scf00068g02311, Peaxi162Scf00212g01215, Peaxi162Scf00086g00435, Peaxi162Scf01138g00111, Peaxi162Scf00099g01818, Peaxi162Scf00121g00417, Peaxi162Scf01216g00071, Peaxi162Scf00347g00018, Peaxi162Scf00347g00416, Peaxi162Scf00051g00198

Regulon: Peaxi162Scf00033g02311 targets
